1,2-propanediol degradation in Caulifigura coniformis

Class: Polyol metabolism. Proteins placed by automatic annotation (unreviewed entries).

Member: phosphate propanoyltransferase (EC 2.3.1.222). Genes: pduL (Pan44_35940, A0A517SHE9)
  propanoyl-CoA + phosphate = propanoyl phosphate + CoA [RHEA:28046]
